EMBL GEMs Acetobacter nitrogenifigens DSM 23921 LMG 23498: Pentose phosphate pathway
Organism: Acetobacter nitrogenifigens DSM 23921 LMG 23498
11 reactions and 12 genes.
The model file names no subsystems; reactions are grouped by the subsystem or pathway that their identifiers have in BiGG, VMH, KEGG or MetaCyc, so a group may be only a fragment of its pathway.

reaction | equation | compartment | EC | gene rule | PMID
Sedoheptulose 1,7-bisphosphate D-glyceraldehyde-3-phosphate-lyase | Sedoheptulose 1,7-bisphosphate <=> Dihydroxyacetone phosphate + D-Erythrose 4-phosphate | cytosol | 4.1.2.13 | WP_026398872.1 | -
Transaldolase | Glyceraldehyde 3-phosphate + Sedoheptulose 7-phosphate <=> D-Erythrose 4-phosphate + D-Fructose 6-phosphate | cytosol | 2.2.1.2 | WP_026398632.1 | -
Transketolase | D-Erythrose 4-phosphate + D-Xylulose 5-phosphate <=> D-Fructose 6-phosphate + Glyceraldehyde 3-phosphate | cytosol | 2.2.1.1 | WP_026398631.1 or WP_051291794.1 | -
Transketolase | Alpha-D-Ribose 5-phosphate + D-Xylulose 5-phosphate <=> Glyceraldehyde 3-phosphate + Sedoheptulose 7-phosphate | cytosol | 2.2.1.1 | WP_026398631.1 or WP_051291794.1 | -
Glucose 6-phosphate dehydrogenase | D-Glucose 6-phosphate + NADP+ <=> 6-phospho-D-glucono-1,5-lactone + H+ + NADPH | cytosol | 1.1.1.49 | WP_026396647.1 or WP_026398251.1 | -
6-phosphogluconolactonase | 6-phospho-D-glucono-1,5-lactone + H2O => 6-Phospho-D-gluconate + H+ | cytosol | 3.1.1.31 | WP_026398536.1 or WP_035376720.1 | -
Phosphogluconate dehydrogenase | 6-Phospho-D-gluconate + NADP+ => CO2 + NADPH + D-Ribulose 5-phosphate | cytosol | 1.1.1.44 | WP_026398633.1 | -
Ribulose 5-phosphate 3-epimerase | D-Ribulose 5-phosphate <=> D-Xylulose 5-phosphate | cytosol | 5.1.3.1 | WP_026397369.1 | -
Ribose-5-phosphate isomerase | Alpha-D-Ribose 5-phosphate <=> D-Ribulose 5-phosphate | cytosol | 5.3.1.6 | WP_026396759.1 or WP_035376721.1 | -
Glucose 6 phosphate isomerase | D-Glucose 6-phosphate <=> Beta D glucose 6 phosphate | cytosol | 5.3.1.9 | - | -
Beta-D-Glucose-6-phosphate NADP+ 1-oxoreductase | NADP+ + Beta D glucose 6 phosphate => 6-phospho-D-glucono-1,5-lactone + H+ + NADPH | cytosol | 1.1.1.49 | WP_026396647.1 or WP_026398251.1 | -

Genes: WP_026398872.1, WP_026396647.1, WP_026398251.1, WP_026398633.1, WP_026398536.1, WP_035376720.1, WP_026397369.1, WP_026396759.1, WP_035376721.1, WP_026398632.1, WP_026398631.1, WP_051291794.1